Lipoprotein biosynthesis (signal peptide cleavage) in Rossellomorea marisflavi

Class: Protein modification. Proteins placed by automatic annotation (unreviewed entries).

Other members. Genes: lspA (AF331_06875, A0A0M0GTF0)
